Organism: Durio zibethinus
Source: MapMan bin assignment (PLAZA 5.0)

Genes assigned to this bin (1):
- Duzib248G1103

MapMan bin: RNA processing > organelle machinery > RNA modification > C-to-U RNA editing > PPR-type RNA editing factor activities > RNA editing factor (SLO2)
Identifier: 16.11.3.3.4.2
Parent bin: RNA processing > organelle machinery > RNA modification > C-to-U RNA editing > PPR-type RNA editing factor activities
